KBase model GCF_000194625.1: Arginine and proline metabolism
Organism: Archaeoglobus veneficus SNP6
13 reactions and 9 genes.
The model file names no subsystems; reactions are grouped by the subsystem or pathway that their identifiers have in BiGG, VMH, KEGG or MetaCyc, so a group may be only a fragment of its pathway.

1. L-glutamate 5-semialdehyde dehydratase (spontaneous)
   L-Glutamate5-semialdehyde => H2O + H+ + 1-Pyrroline-5-carboxylate  (cytosol)

2. L-Proline:NADP+ 5-oxidoreductase, EC 1.5.1.2
   NADP + L-Proline <=> NADPH + 2 H+ + 1-Pyrroline-5-carboxylate  (cytosol)
   Genes: ARCVE_RS06395

3. L-Proline:NAD+ 5-oxidoreductase, EC 1.5.1.2
   NAD + L-Proline <=> NADH + 2 H+ + 1-Pyrroline-5-carboxylate  (cytosol)
   Genes: ARCVE_RS06395

4. N2-Acetyl-L-ornithine:2-oxoglutarate aminotransferase, EC 2.6.1.11
   2-Oxoglutarate + N-Acetylornithine <=> L-Glutamate + 2-Acetamido-5-oxopentanoate  (cytosol)
   Genes: ARCVE_RS09865

5. Acetyl-CoA:L-glutamate N-acetyltransferase, EC 2.3.1.1
   Acetyl-CoA + L-Glutamate => CoA + H+ + N-Acetyl-L-glutamate  (cytosol)
   Genes: argJ

6. N2-Acetyl-L-ornithine:L-glutamate N-acetyltransferase, EC 2.3.1.35
   L-Glutamate + N-Acetylornithine <=> Ornithine + N-Acetyl-L-glutamate  (cytosol)
   Genes: argJ

7. L-ornithine ammonia-lyase (cyclizing; L-proline-forming), EC 4.3.1.12
   Ornithine => NH3 + L-Proline  (cytosol)
   Genes: ala

8. N2-Acetyl-L-ornithine amidohydrolase, EC 3.5.1.14, 3.5.1.16
   H2O + N-Acetylornithine <=> Acetate + Ornithine  (cytosol)
   Genes: ARCVE_RS05705

9. Carbamoyl-phosphate:L-ornithine carbamoyltransferase, EC 2.1.3.3
   Ornithine + Carbamoylphosphate => Phosphate + H+ + Citrulline  (cytosol)
   Genes: argF

10. L-ornithine carboxy-lyase (putrescine-forming), EC 4.1.1.17
   Ornithine + H+ => CO2 + Putrescine  (cytosol)

11. ATP:N-acetyl-L-glutamate 5-phosphotransferase, EC 2.7.2.8
   ATP + N-Acetyl-L-glutamate <=> ADP + n-acetylglutamyl-phosphate  (cytosol)
   Genes: argB

12. N-acetyl-L-glutamate-5-semialdehyde:NADP+ 5-oxidoreductase (phosphrylating), EC 1.2.1.38
   NADPH + H+ + n-acetylglutamyl-phosphate => NADP + Phosphate + 2-Acetamido-5-oxopentanoate  (cytosol)
   Genes: argC

13. Agmatine amidinohydrolase, EC 3.5.3.11
   H2O + Agmatine => Urea + Putrescine  (cytosol)
   Genes: speB

Genes: argJ, ala, ARCVE_RS09865, argB, ARCVE_RS06395, ARCVE_RS05705, speB, argC, argF